Secondary bile acid biosynthesis - Rhodovulum sp. P5
KEGG pathway rhc00121
Organism: Rhodovulum sp. P5 (Prokaryotes > Bacteria > Alphaproteobacteria > Rhodovulum)
Derived from the reference map by orthology, which does not show that the pathway is active here.
Class: Metabolism > Lipid metabolism

## Genes
* RGUI_3217: 7-alpha-hydroxysteroid dehydrogenase [K00076; EC 1.1.1.159]
